FMN biosynthesis in Ammonifex thiophilus

Class: Cofactor biosynthesis. Proteins placed by automatic annotation (unreviewed entries).

Sub-pathway: FMN from riboflavin (ATP route)
Step 1 of 1: riboflavin kinase (EC 2.7.1.26); FAD synthase (EC 2.7.7.2). Genes: DXX99_07145 (A0A3D8P2N0)
  riboflavin + ATP = FMN + ADP + H(+) [RHEA:14357]
  FMN + ATP + H(+) = FAD + diphosphate [RHEA:17237]
